TCA cycle in Actinomycetospora chiangmaiensis DSM 45062
Subsystem of EMBL GEMs Actinomycetospora chiangmaiensis DSM 45062, a genome-scale metabolic model of Actinomycetospora chiangmaiensis DSM 45062. It holds 4 reactions and 6 genes.
The model file names no subsystems; reactions are grouped by the subsystem or pathway that their identifiers have in BiGG, VMH, KEGG or MetaCyc, so a group may be only a fragment of its pathway.

1. 2-oxoglutarate synthase (rev) (OOR3r), EC 1.2.7.3
   2-Oxoglutarate + CoA + H+ + Oxidized ferredoxin -> CO2 + Succinyl-CoA + Reduced ferredoxin  (cytosol)

2. Pyruvate carboxylase (PC), EC 6.4.1.1
   ATP + Bicarbonate + Pyruvate -> ADP + H+ + Oxaloacetate + Phosphate  (cytosol)
   Genes: WP_018331367.1 or WP_018333011.1 or WP_018334505.1 or WP_018334859.1

3. Pyruvate dehydrogenase (dihydrolipoamide dehydrogenase) reversible (PDHcr), EC 1.8.1.4
   NAD+ + Dihydrolipoamide -> H+ + NADH + Lipoamide  (cytosol)
   Genes: WP_018332884.1 and WP_018333956.1

4. Oxoglutarate dehydrogenase (lipoamide) (AKGDa), EC 1.2.4.2
   2-Oxoglutarate + H+ + Lipoamide <-> CO2 + S Succinyldihydrolipoamide  (cytosol)

Genes: WP_018331367.1, WP_018333011.1, WP_018334505.1, WP_018334859.1, WP_018332884.1, WP_018333956.1